Protein export - Vibrio paracholerae
KEGG pathway vpl03060
Organism: Vibrio paracholerae (Prokaryotes > Bacteria > other Gammaproteobacteria > Vibrio)
The steps and any description are KEGG's general ones. This genome's genes are matched to them by orthology.
Class: Genetic Information Processing > Folding, sorting and degradation

Genes
  secY (SA104470976_00252): Preprotein translocase subunit secY [K03076]
  secE (SA104470976_02402): preprotein translocase subunit SecE [K03073]
  secG (SA104470976_02088): preprotein translocase subunit SecG [K03075]
  secD_1 (SA104470976_01988): SecD [K03072]
  secD_2 (SA104470976_03447): preprotein translocase subunit SecD [K03072]
  secF_1 (SA104470976_01987): SecF [K03074]
  secF_2 (SA104470976_03446): preprotein translocase subunit SecF [K03074]
  yajC (SA104470976_01989): preprotein translocase subunit YajC [K03210]
  yidC (SA104470976_02712): membrane protein insertase [K03217]
  secA_1 (SA104470976_00432): preprotein translocase subunit SecA [K03070; EC 7.4.2.8]
  secB (SA104470976_00181): preprotein translocase subunit SecB [K03071]
  ffh (SA104470976_02162): Signal recognition particle subunit Ffh SRP54 [K03106; EC 3.6.5.4]
  ftsY (SA104470976_02592): cell division protein FtsY [K03110]
  tatA (SA104470976_02644): twin arginine translocase protein A [K03116]
  tatB (SA104470976_02643): sec-independent translocase [K03117]
  tatC (SA104470976_02642): sec-independent protein translocase protein TatC [K03118]
  lepB (SA104470976_00365): signal peptidase I [K03100; EC 3.4.21.89]
  lspA (SA104470976_02044): lipoprotein signal peptidase [K03101; EC 3.4.23.36]
